UDP-N-acetyl-alpha-D-glucosamine biosynthesis in Paraburkholderia largidicola

Class: Nucleotide-sugar biosynthesis. Proteins placed by automatic annotation (unreviewed entries).

Sub-pathway: UDP-N-acetyl-alpha-D-glucosamine from N-acetyl-alpha-D-glucosamine 1-phosphate
Step 1 of 1: UDP-N-acetylglucosamine diphosphorylase (EC 2.7.7.23); glucosamine-1-phosphate N-acetyltransferase (EC 2.3.1.157). Genes: glmU (PPGU16_30540, A0A7I8BMJ7)
  N-acetyl-alpha-D-glucosamine 1-phosphate + UTP + H(+) = UDP-N-acetyl-alpha-D-glucosamine + diphosphate [RHEA:13509]
  alpha-D-glucosamine 1-phosphate + acetyl-CoA = N-acetyl-alpha-D-glucosamine 1-phosphate + CoA + H(+) [RHEA:13725]
